Organism: Glycine max
Source: MapMan bin assignment (PLAZA 5.0)

Transcription factor (6):
PHR9 PHR10 PHR32 PHR17 PHR22 PHR33

Regulatory protein (10):
- SPX5 (SPX domain-containing protein 5)
- SPX9 (SPX domain-containing protein 9)
- SPX3 (SPX domain-containing protein 3)
- SPX2 (SPX domain-containing protein 2)
- SPX8 (SPX domain-containing protein 8)
- SPX7 (SPX domain-containing 7)
- LOC100806277 (SPX domain-containing protein 3)
- SPX1 (SPX domain-containing protein 1)
- SPX6 (SPX domain-containing 6)
- SPX4 (SPX domain-containing protein 4)

MapMan bin: Nutrient uptake > phosphorus assimilation > phosphate signalling
Identifier: 25.3.1
Parent bin: Nutrient uptake > phosphorus assimilation
Child terms with annotated genes: Nutrient uptake > phosphorus assimilation > phosphate signalling > transcription factor (PHR1) (6); Nutrient uptake > phosphorus assimilation > phosphate signalling > regulatory protein (SPX) (10)
